Thiamine metabolism in Fusobacterium hwasookii ChDC F206
Subsystem of 1307443.5 (emmamglass/PATHGENN), a genome-scale metabolic model of Fusobacterium hwasookii ChDC F206. It holds 7 reactions and 8 genes.
The model file names no subsystems; reactions are grouped by the subsystem or pathway that their identifiers have in BiGG, VMH, KEGG or MetaCyc, so a group may be only a fragment of its pathway.
Identifiers like fhw:RN87_01295 are KEGG genes, often of other species, which seem to stand in for this genome's matching genes.

1. Hydroxymethylpyrimidine Kinase (Phosphorylating), EC 2.7.1.49
   Toxopyrimidine + ATP ⇌ ADP + H+ + 4-Amino-5-phosphomethyl-2-methylpyrimidine  (cytosol)
   Genes: fhw:RN87_01295

2. Hydroxymethylpyrimidine Phosphokinase, EC 2.7.4.7
   4-Amino-5-phosphomethyl-2-methylpyrimidine + ATP ⇌ 4-Amino-2-methyl-5-diphosphomethylpyrimidine + ADP  (cytosol)
   Genes: fhw:RN87_01295

3. Tmp-Ppase, EC 2.5.1.3
   4-Methyl-5--2-phosphoethyl-thiazole + H+ + 4-Amino-2-methyl-5-diphosphomethylpyrimidine ⇌ PPi + Thiamine phosphate  (cytosol)
   Genes: fhw:RN87_01290 or fhw:RN87_01260

4. Rxnqt-4191.D, EC 3.1.3.-, 3.1.3.100, 3.1.3.2
   Thiamine phosphate + H2O → Thiamin + Phosphate + H+  (cytosol)
   Genes: fhw:RN87_06295 or psuu:Psuf_007680

5. Thiamine Pyrophosphokinase, EC 2.7.6.2
   ATP + Thiamin ⇌ AMP + TPP + H+  (cytosol)
   Genes: fhw:RN87_07660

6. Thiamin Diphosphate Phosphohydrolase, EC 3.6.1.15
   TPP + H2O ⇌ Phosphate + H+ + Thiamine phosphate  (cytosol)
   Genes: fhw:RN87_06295 or psuu:Psuf_007680

7. 1-Deoxy-D-Xylulose-5-Phosphate Synthase, EC 2.2.1.7
   Pyruvate + H+ + Glyceraldehyde3-phosphate → 1-deoxy-D-xylulose5-phosphate + CO2  (cytosol)
   Genes: fpd:CTM68_03240 or fhw:RN87_09335